# Cell wall organisation > pectin > modification and degradation

Organism: Carica papaya
Source: MapMan bin assignment (PLAZA 5.0)

Cell wall organisation > pectin > modification and degradation > polygalacturonase activities (13):
Cpa.g.sc124.47, Cpa.g.sc125.9, Cpa.g.sc176.30, Cpa.g.sc30.123, Cpa.g.sc30.124, Cpa.g.sc30.125, Cpa.g.sc69.35, Cpa.g.sc69.37, Cpa.g.sc69.38, Cpa.g.sc69.39, Cpa.g.sc69.40, Cpa.g.sc69.85, Cpa.g.sc92.36

Cell wall organisation > pectin > modification and degradation > pectate lyase (13):
Cpa.g.sc14.39, Cpa.g.sc152.39, Cpa.g.sc17.208, Cpa.g.sc33.89, Cpa.g.sc4.36, Cpa.g.sc42.185, Cpa.g.sc5.270, Cpa.g.sc51.17, Cpa.g.sc53.152, Cpa.g.sc59.92, Cpa.g.sc8.183, Cpa.g.sc862.2, Cpa.g.sc92.98

Cell wall organisation > pectin > modification and degradation > pectin lyase (1):
Cpa.g.sc1615.1

Cell wall organisation > pectin > modification and degradation > pectin acetylesterase (6):
- Cpa.g.sc107.67
- Cpa.g.sc143.4
- Cpa.g.sc143.7
- Cpa.g.sc48.227
- Cpa.g.sc57.34
- Cpa.g.sc920.1

Identifier: 21.3.5
Parent bin: Cell wall organisation > pectin
Child terms with annotated genes: Cell wall organisation > pectin > modification and degradation > polygalacturonase activities (13); Cell wall organisation > pectin > modification and degradation > pectate lyase (13); Cell wall organisation > pectin > modification and degradation > pectin lyase (1); Cell wall organisation > pectin > modification and degradation > pectin acetylesterase (6)
